7,8-dihydroneopterin triphosphate biosynthesis in Candidatus Liberibacter americanus str. Sao Paulo

Class: Cofactor biosynthesis. Proteins placed by automatic annotation (unreviewed entries).

Sub-pathway: 7,8-dihydroneopterin triphosphate from GTP
Step 1 of 1: GTP cyclohydrolase I (EC 3.5.4.16). Genes: folE (lam_519, U6B816)
  GTP + H2O = 7,8-dihydroneopterin 3'-triphosphate + formate + H(+) [RHEA:17473]
